Pathway: Vitamin B6 metabolism - Streptomyces lincolnensis
KEGG pathway sls00750
Organism: Streptomyces lincolnensis (Prokaryotes > Bacteria > Actinomycetota > Streptomyces)
The steps and any description are KEGG's general ones. This genome's genes are matched to them by orthology.
Class: Metabolism > Metabolism of cofactors and vitamins

Reactions
  2-Oxo-3-hydroxy-4-phosphobutanoate <=> O-Phospho-4-hydroxy-L-threonine. O-Phospho-4-hydroxy-L-threonine + 2-Oxoglutarate <=> 2-Oxo-3-hydroxy-4-phosphobutanoate + L-Glutamate (R05085, EC 2.6.1.52). Catalysed by phosphoserine aminotransferase: SLINC_3796.
  Pyridoxine phosphate => Pyridoxal phosphate. Pyridoxine phosphate + Oxygen <=> Hydrogen peroxide + Pyridoxal phosphate (R00278, EC 1.4.3.5). Catalysed by pyridoxamine 5'-phosphate oxidase: SLINC_3736, SLINC_3776.
  D-Ribose 5-phosphate + D-Glyceraldehyde 3-phosphate + L-Glutamine => Pyridoxal phosphate. D-Ribose 5-phosphate + D-Glyceraldehyde 3-phosphate + L-Glutamine <=> Pyridoxal phosphate + L-Glutamate + 3 H2O + Orthophosphate (R10089, EC 4.3.3.6). Catalysed by pyridoxal 5'-phosphate synthase pdxS subunit: SLINC_1708; pyridoxal 5'-phosphate synthase pdxT subunit: SLINC_1707.
  O-Phospho-4-hydroxy-L-threonine => 4-Hydroxy-L-threonine. O-Phospho-4-hydroxy-L-threonine + H2O <=> 4-Hydroxy-L-threonine + Orthophosphate (R05086, EC 4.2.3.1). Catalysed by threonine synthase: SLINC_3861, SLINC_5745.
  Pyridoxine <=> Pyridoxal. Pyridoxine + NADP+ <=> Pyridoxal + NADPH + H+ (R01708, EC 1.1.1.65). Catalysed by pyridoxine 4-dehydrogenase: SLINC_0526, SLINC_3846.
  Pyridoxine <=> Pyridoxal. Pyridoxine + Oxygen <=> Pyridoxal + Hydrogen peroxide (R01711, EC 1.4.3.5). Catalysed by pyridoxamine 5'-phosphate oxidase: SLINC_3736, SLINC_3776.
  Pyridoxamine phosphate => Pyridoxal phosphate. Pyridoxamine phosphate + H2O + Oxygen <=> Pyridoxal phosphate + Ammonia + Hydrogen peroxide (R00277, EC 1.4.3.5). Catalysed by pyridoxamine 5'-phosphate oxidase: SLINC_3736, SLINC_3776.
  Pyridoxamine <=> Pyridoxal. Pyridoxamine + H2O + Oxygen <=> Pyridoxal + Ammonia + Hydrogen peroxide (R01710, EC 1.4.3.5). Catalysed by pyridoxamine 5'-phosphate oxidase: SLINC_3736, SLINC_3776.

Modules complete in this genome
  Pyridoxal phosphate biosynthesis, R5P + glyceraldehyde-3P + glutamine => pyridoxal-P (M00916)
